Drug metabolism - other enzymes - Colias croceus (clouded yellow)
KEGG pathway ccrc00983
Organism: Colias croceus (clouded yellow) (Eukaryotes > Animals > Insects > Lepidoptera)
Projected from a reference pathway through KEGG orthologs, so not all of it need apply to this organism.
Class: Metabolism > Xenobiotics biodegradation and metabolism

[Reactions]
* 5'-Deoxy-5-fluorocytidine => Doxifluridine (JP19/INN). 5'-Deoxy-5-fluorocytidine + H2O <=> 5'-Deoxy-5-fluorouridine + Ammonia (R08221, EC 3.5.4.5). Catalysed by cytidine deaminase: 123697676.
* Fluorouracil (JP19/USP/INN) => 5,6-Dihydro-5-fluorouracil. 5-FU + NADPH + H+ <=> 5,6-Dihydro-5-fluorouracil + NADP+ (R08226, EC 1.3.1.2). Catalysed by dihydropyrimidine dehydrogenase (NADP+): su(r) (123695861).
* 5,6-Dihydro-5-fluorouracil => alpha-Fluoro-beta-ureidopropionic acid. 5,6-Dihydro-5-fluorouracil + H2O <=> alpha-Fluoro-beta-ureidopropionic acid (R08227, EC 3.5.2.2). Catalysed by dihydropyrimidinase: CRMP (123703421).
* alpha-Fluoro-beta-ureidopropionic acid => alpha-Fluoro-beta-alanine. alpha-Fluoro-beta-ureidopropionic acid + H2O <=> alpha-Fluoro-beta-alanine + CO2 + Ammonia (R08228, EC 3.5.1.6). Catalysed by beta-ureidopropionase: 123698348, 123698352, 123698445.
* Fluorouracil (JP19/USP/INN) <=> 5-Fluorouridine. 5-FU + alpha-D-Ribose 1-phosphate <=> 5-Fluorouridine + Orthophosphate (R08229, EC 2.4.2.3). Catalysed by uridine phosphorylase: 123693855, 123703227.
* 5-Fluorouridine => 5-Fluorouridine monophosphate. 5-Fluorouridine + ATP <=> 5-Fluorouridine monophosphate + ADP (R08232, EC 2.7.1.48). Catalysed by uridine kinase: l(2)k01209 (123694181), Uck (123705185).
* 5-Fluorouridine monophosphate => 5-Fluorouridine diphosphate. ATP + 5-Fluorouridine monophosphate <=> ADP + 5-Fluorouridine diphosphate (R11891, EC 2.7.4.14). Catalysed by UMP-CMP kinase: Dak1 (123699188).
* 5-Fluorouridine diphosphate => 5-Fluorodeoxyuridine diphosphate. 5-Fluorodeoxyuridine diphosphate + Thioredoxin disulfide + H2O <=> 5-Fluorouridine diphosphate + Thioredoxin (R11893, EC 1.17.4.1). Catalysed by ribonucleoside-diphosphate reductase subunit M1: RnrL (123693793); ribonucleoside-diphosphate reductase subunit M2: RnrS (123706256).
* 5-Fluorodeoxyuridine diphosphate => 5-Fluorodeoxyuridine triphosphate. ATP + 5-Fluorodeoxyuridine diphosphate <=> ADP + 5-Fluorodeoxyuridine triphosphate (R11895, EC 2.7.4.6). Catalysed by nucleoside-diphosphate kinase: 123692963, nmdyn-D7 (123692983), 123697955, awd (123705707).
* 5-Fluorodeoxyuridine triphosphate => 5-Fluorodeoxyuridine monophosphate. 5-Fluorodeoxyuridine triphosphate + H2O <=> 5-Fluorodeoxyuridine monophosphate + Diphosphate (R11896, EC 3.6.1.23). Catalysed by dUTP diphosphatase: dUTPase (123700815).
* 5-Fluorodeoxyuridine monophosphate => 5-Fluorodeoxyuridine diphosphate. ATP + 5-Fluorodeoxyuridine monophosphate <=> ADP + 5-Fluorodeoxyuridine diphosphate (R11892, EC 2.7.4.14). Catalysed by UMP-CMP kinase: Dak1.
* 5-Fluorouridine diphosphate => 5-Fluorouridine triphosphate. ATP + 5-Fluorouridine diphosphate <=> ADP + 5-Fluorouridine triphosphate (R11894, EC 2.7.4.6). Catalysed by nucleoside-diphosphate kinase: 123692963, nmdyn-D7, 123697955, awd.
* Fluorouracil (JP19/USP/INN) => 5-Fluorouridine monophosphate. 5-FU + 5-Phospho-alpha-D-ribose 1-diphosphate <=> 5-Fluorouridine monophosphate + Diphosphate (R08231, EC 2.4.2.10). Catalysed by uridine monophosphate synthetase: r-l (123695556).
* Mercaptopurine (INN) => 6-Thiourate. 6-Mercaptopurine + 2 H2O + 2 Oxygen <=> 6-Thiourate + 2 Hydrogen peroxide (R08235, EC 1.17.3.2). Catalysed by xanthine dehydrogenase/oxidase: Xdh2 (123693506), ry (123693745), 123697136, 123697296, 123697297, 123697321, 123697431, 123697493, 123697591.
* 6-Thioinosine-5'-monophosphate => 6-Thioxanthine 5'-monophosphate. 6-Thioinosine-5'-monophosphate + NAD+ + H2O <=> 6-Thioxanthine 5'-monophosphate + NADH + H+ (R08240, EC 1.1.1.205). Catalysed by IMP dehydrogenase: ras (123692154).
* 6-Thioxanthine 5'-monophosphate => 6-Thioguanosine monophosphate. 6-Thioxanthine 5'-monophosphate + ATP + L-Glutamine + H2O <=> 6-Thioguanosine monophosphate + AMP + Diphosphate + L-Glutamate (R08244, EC 6.3.5.2). Catalysed by GMP synthase (glutamine-hydrolysing): bur (123697683).
* 6-Mercaptopurine ribonucleoside triphosphate => 6-Thioinosine-5'-monophosphate. 6-Mercaptopurine ribonucleoside triphosphate + H2O <=> 6-Thioinosine-5'-monophosphate + Diphosphate (R08243, EC 3.6.1.66). Catalysed by XTP/dITP diphosphohydrolase: 123706457.
* Hepatotoxins => R-S-Glutathione. Hepatotoxins + Glutathione <=> R-S-Glutathione (R11905, EC 2.5.1.18). Catalysed by glutathione S-transferase: GSTo1 (123691301), gfzf (123694755), GSTd1 (123694821), GSTd2 (123695163), GSTt1 (123696501), GSTe6 (123698482), 123699351, 123700690, 123701055, 123701064, 123701073, 123701079, GSTo3 (123702386), 123704894.
* SN-38 => SN38 glucuronide. SN-38 + UDP-glucuronate <=> SN38 glucuronide + UDP (R08259, EC 2.4.1.17). Catalysed by glucuronosyltransferase: 123696031, 123696033, 123696034, UGT44A1 (123697231), UGT42A1 (123697319), UGT47A1 (123699632), Ugt2 (123699678), 123700716.
* SN38 glucuronide => SN-38. SN38 glucuronide + H2O <=> SN-38 + D-Glucuronate (R08260, EC 3.2.1.31). Catalysed by beta-glucuronidase: 123696334.
